Organism: Hordeum vulgare
Source: MapMan bin assignment (PLAZA 5.0)

Genes assigned to this bin (2):
- Horvu_MOREX_1H01G493200
- Horvu_MOREX_3H01G433300

MapMan bin: RNA biosynthesis > transcriptional regulation > transcription factor (VOZ)
Identifier: 15.5.34
Parent bin: RNA biosynthesis > transcriptional regulation
